Pathway: Pyruvate metabolism - Turicibacter sp. H121
KEGG pathway tur00620
Organism: Turicibacter sp. H121 (Prokaryotes > Bacteria > other Bacillota > Turicibacter)
Derived from the reference map by orthology, which does not show that the pathway is active here.
Class: Metabolism > Carbohydrate metabolism

[Phosphate acetyltransferase-acetate kinase pathway, acetyl-CoA => acetate (module M00579, complete in this genome)]
1. Acetyl-CoA <=> Acetyl phosphate. Acetyl-CoA + Orthophosphate <=> CoA + Acetyl phosphate (R00230, EC 2.3.1.8). Catalysed by phosphate acetyltransferase: eutD (AT726_05625).
2. Acetyl phosphate <=> Acetate. ATP + Acetate <=> ADP + Acetyl phosphate (R00315, EC 2.7.2.1). Catalysed by acetate kinase: AT726_02770.

[Further reactions]
- Pyruvate <=> Acetyl-CoA. 2 Reduced ferredoxin + Acetyl-CoA + CO2 + 2 H+ <=> 2 Oxidized ferredoxin + Pyruvate + CoA (R01196, EC 1.2.7.1). Catalysed by pyruvate-ferredoxin/flavodoxin oxidoreductase: AT726_09510.
- Pyruvate <=> Acetyl-CoA. Pyruvate + CoA + Oxidized flavodoxin <=> Acetyl-CoA + CO2 + Reduced flavodoxin (R10866, EC 1.2.8.1). Catalysed by pyruvate-ferredoxin/flavodoxin oxidoreductase: AT726_09510.
- Phosphoenolpyruvate => Pyruvate. ATP + Pyruvate <=> ADP + Phosphoenolpyruvate (R00200, EC 2.7.1.40). Catalysed by pyruvate kinase: AT726_02750.
- Acetyl-CoA + Formate <=> Pyruvate. Acetyl-CoA + Formate <=> CoA + Pyruvate (R00212, EC 2.3.1.54). Catalysed by formate C-acetyltransferase: AT726_05690.
- (S)-Malate <=> Pyruvate. (S)-Malate + NAD+ <=> Pyruvate + CO2 + NADH + H+ (R00214, EC 1.1.1.38). Catalysed by malate dehydrogenase (oxaloacetate-decarboxylating): AT726_04960.
- Acetyl-CoA => Malonyl-CoA. ATP + Acetyl-CoA + HCO3- <=> ADP + Orthophosphate + Malonyl-CoA (R00742, EC 6.4.1.2). Catalysed by acetyl-CoA carboxylase, biotin carboxylase subunit: AT726_07310; acetyl-CoA carboxylase carboxyl transferase subunit alpha: AT726_07320; acetyl-CoA carboxylase carboxyl transferase subunit beta: AT726_07315; acetyl-CoA carboxylase biotin carboxyl carrier protein: AT726_07305.
- Phosphoenolpyruvate => Pyruvate. Nucleoside triphosphate + Pyruvate <=> NDP + Phosphoenolpyruvate (R02320, EC 2.7.1.40). Catalysed by pyruvate kinase: AT726_02750.
- (S)-Malate <=> Fumarate. (S)-Malate <=> Fumarate + H2O (R01082, EC 4.2.1.2). Catalysed by fumarate hydratase subunit alpha: AT726_04950; fumarate hydratase subunit beta: AT726_04955.
- (S)-Lactate <=> Pyruvate. (S)-Lactate + NAD+ <=> Pyruvate + NADH + H+ (R00703, EC 1.1.1.27). Catalysed by L-lactate dehydrogenase: AT726_08300, AT726_10575.
- Acetaldehyde <=> Acetyl-CoA. Acetaldehyde + CoA + NAD+ <=> Acetyl-CoA + NADH + H+ (R00228, EC 1.2.1.10). Catalysed by acetaldehyde dehydrogenase / alcohol dehydrogenase: AT726_05085, AT726_09875.
- Acetaldehyde <=> Acetate. Acetaldehyde + NAD+ + H2O <=> Acetate + NADH + H+ (R00710, EC 1.2.1.3). Catalysed by aldehyde dehydrogenase (NAD+): AT726_01070.
- Ethanol <=> Acetaldehyde. Ethanol + NAD+ <=> Acetaldehyde + NADH + H+ (R00754, EC 1.1.1.1). Catalysed by acetaldehyde dehydrogenase / alcohol dehydrogenase: AT726_05085, AT726_09875.
- (R)-S-Lactoylglutathione => (R)-Lactate. (R)-S-Lactoylglutathione + H2O <=> Glutathione + (R)-Lactate (R01736, EC 3.1.2.6). Catalysed by hydroxyacylglutathione hydrolase: AT726_10585.
- (R)-S-Lactoylglutathione <=> Methylglyoxal. (R)-S-Lactoylglutathione <=> Glutathione + Methylglyoxal (R02530, EC 4.4.1.5). Catalysed by lactoylglutathione lyase: AT726_08080.

[Modules complete in this genome]
- Phosphate acetyltransferase-acetate kinase pathway, acetyl-CoA => acetate (M00579)
- Pyruvate oxidation, pyruvate => acetyl-CoA (M00307)
